L-histidine biosynthesis in Pontiella desulfatans

Class: Amino-acid biosynthesis. Proteins placed by automatic annotation (unreviewed entries).

Sub-pathway: L-histidine from 5-phospho-alpha-D-ribose 1-diphosphate
Step 1 of 9: ATP phosphoribosyltransferase (EC 2.4.2.17). Genes: hisG (PDESU_02910, A0A6C2U3H7)
  1-(5-phospho-beta-D-ribosyl)-ATP + diphosphate = 5-phospho-alpha-D-ribose 1-diphosphate + ATP [RHEA:18473]
Step 3 of 9: phosphoribosyl-AMP cyclohydrolase (EC 3.5.4.19). Genes: hisI (PDESU_00813, A0A6C2TXF6)
  1-(5-phospho-beta-D-ribosyl)-5'-AMP + H2O = 1-(5-phospho-beta-D-ribosyl)-5-[(5-phospho-beta-D-ribosylamino)methylideneamino]imidazole-4-carboxamide [RHEA:20049]
Step 5 of 9: imidazole glycerol-phosphate synthase (EC 4.3.2.10). Genes: hisF (PDESU_00812, A0A6C2TY37)
  5-[(5-phospho-1-deoxy-D-ribulos-1-ylimino)methylamino]-1-(5-phospho-beta-D-ribosyl)imidazole-4-carboxamide + L-glutamine = D-erythro-1-(imidazol-4-yl)glycerol 3-phosphate + 5-amino-1-(5-phospho-beta-D-ribosyl)imidazole-4-carboxamide + L-glutamate + H(+) [RHEA:24793]
Step 5 of 9: imidazole glycerol-phosphate synthase (EC 4.3.2.10); glutaminase (EC 3.5.1.2). Genes: hisH (PDESU_05420, A0A6C2U9R0)
  5-[(5-phospho-1-deoxy-D-ribulos-1-ylimino)methylamino]-1-(5-phospho-beta-D-ribosyl)imidazole-4-carboxamide + L-glutamine = D-erythro-1-(imidazol-4-yl)glycerol 3-phosphate + 5-amino-1-(5-phospho-beta-D-ribosyl)imidazole-4-carboxamide + L-glutamate + H(+) [RHEA:24793]
  L-glutamine + H2O = L-glutamate + NH4(+) [RHEA:15889]
Step 6 of 9: imidazoleglycerol-phosphate dehydratase (EC 4.2.1.19). Genes: hisB (PDESU_05431, A0A6C2UAC4)
  D-erythro-1-(imidazol-4-yl)glycerol 3-phosphate = 3-(imidazol-4-yl)-2-oxopropyl phosphate + H2O [RHEA:11040]
Step 7 of 9: histidinol-phosphate transaminase (EC 2.6.1.9). Genes: pat (PDESU_01785, A0A6C2U078), hisC (PDESU_03116, A0A6C2U3T5)
  L-histidinol phosphate + 2-oxoglutarate = 3-(imidazol-4-yl)-2-oxopropyl phosphate + L-glutamate [RHEA:23744]
